Protein homeostasis > ubiquitin-proteasome system > membrane-associated protein degradation > ER-associated protein degradation (ERAD) > substrate extraction
Saccharum spontaneum, MapMan bin assignment (PLAZA 5.0)

Identifier: 19.2.4.2.2
Parent bin: Protein homeostasis > ubiquitin-proteasome system > membrane-associated protein degradation > ER-associated protein degradation (ERAD)
Child terms with annotated genes: Protein homeostasis > ubiquitin-proteasome system > membrane-associated protein degradation > ER-associated protein degradation (ERAD) > substrate extraction > substrate-to-CDC48 bridging factor (PUX1) (3); Protein homeostasis > ubiquitin-proteasome system > membrane-associated protein degradation > ER-associated protein degradation (ERAD) > substrate extraction > membrane protein retrotranslocase (DFM1) (5)

Protein homeostasis > ubiquitin-proteasome system > membrane-associated protein degradation > ER-associated protein degradation (ERAD) > substrate extraction > substrate-to-CDC48 bridging factor (PUX1) (3):
- Sspon.05G0008370-1A
- Sspon.05G0008370-2C
- Sspon.05G0008370-3D

Protein homeostasis > ubiquitin-proteasome system > membrane-associated protein degradation > ER-associated protein degradation (ERAD) > substrate extraction > membrane protein retrotranslocase (DFM1) (5):
Sspon.01G0033150-1A, Sspon.07G0011390-1A, Sspon.01G0033150-2D, Sspon.07G0011390-2D, Sspon.01G0033150-1P
